D-alanine biosynthesis in Shewanella hanedai

Class: Amino-acid biosynthesis. Proteins placed by automatic annotation (unreviewed entries).

Sub-pathway: D-alanine from L-alanine
Step 1 of 1: alanine racemase (EC 5.1.1.1). Genes: alr (FN961_02340, A0A553JTQ1)
  L-alanine = D-alanine [RHEA:20249]
